Organism: Brassica oleracea
Source: MapMan bin assignment (PLAZA 5.0)

Genes assigned to this bin (5):
BolC1t01127H BolC3t14671H BolC3t19261H BolC4t22936H BolC7t45429H

MapMan bin: Coenzyme metabolism > chlorophyll metabolism > chlorophyll homeostasis > regulatory factor (BCM)
Identifier: 7.13.3.1
Parent bin: Coenzyme metabolism > chlorophyll metabolism > chlorophyll homeostasis
